Prephenate biosynthesis in Friedmanniomyces simplex

Class: Metabolic intermediate biosynthesis. Proteins placed by automatic annotation (unreviewed entries).

Sub-pathway: prephenate from chorismate
Step 1 of 1: chorismate mutase (EC 5.4.99.5). Genes: B0A55_02187 (A0A4U0Y0D6)
  chorismate = prephenate [RHEA:13897]
